Organism: Trochodendron aralioides
Source: MapMan bin assignment (PLAZA 5.0)

Genes assigned to this bin (4):
TAR629G0426, TAR629G0479, TAR629G2114, TAR633G2052

MapMan bin: Nucleotide metabolism > purines > ribonucleotide (RN) anabolism > formylglycinamidine RN synthase
Identifier: 6.1.1.4
Parent bin: Nucleotide metabolism > purines > ribonucleotide (RN) anabolism
